Pyridoxal 5'-phosphate biosynthesis

Organism: Pinus taeda
Source: Plant Reactome R-PTA-1119594; GO: pyridoxal 5'-phosphate biosynthetic process (GO:0042823)

Inferred computationally, by protein orthology, from the curated rice pathway; names of forms and residue numbers follow that pathway's proteins.

Parent pathway: Cofactor biosyntheses

Steps (the source gives no order):

Step 1. 1-deoxy-D-xylulose-5-phosphate synthase
Inputs: D-glyceraldehyde-3-phosphate + PYR
Outputs: 1-deoxy-D-xylulose 5-phosphate + CO2
Takes place in: cytosol
Enzyme or catalyst: Homologues of transketolase (LOC_OS05G33840.1), 1-deoxy-D-xylulose-5-phosphate synthase activity (EC 2.2.1.7)
Where:
  D-glyceraldehyde-3-phosphate = glyceraldehyde 3-phosphate
  PYR = pyruvate
  Homologues of transketolase (LOC_OS05G33840.1) = any of PITA_000016484-RA, PITA_000041050-RA, PITA_000071321-RA
Leads on, in another pathway, to: 2-C-methyl-D-erythritol-4-phosphate+NADP+->1-deoxy-D-xylulose 5-phosphate+NADPH (in Methylerythritol phosphate pathway)

Step 2. pyridoxal 5'-phosphate synthase
Inputs: PDXP + O2
Outputs: H2O2 + PXLP
Takes place in: cytosol
Enzyme or catalyst: pyridoxal 5'-phosphate synthase, pyridoxamine phosphate oxidase activity (EC 1.4.3.5)
Where:
  PDXP = pyridoxine 5'-phosphate
  PXLP = pyridoxal 5'-phosphate(2-)
  pyridoxal 5'-phosphate synthase = any of PITA_000005157-RA, PITA_000012287-RA

Participating genes (5): PITA_000005157-RA, PITA_000012287-RA, PITA_000016484-RA, PITA_000041050-RA, PITA_000071321-RA